Organism: Streptomyces harbinensis. Proteins placed by automatic annotation (unreviewed entries).

Sub-pathway: FAD from FMN
Step 1 of 1: FAD synthase (EC 2.7.7.2); riboflavin kinase (EC 2.7.1.26). Genes: SAMN05444716_110124 (A0A1I6VWL8)
  FMN + ATP + H(+) = FAD + diphosphate [RHEA:17237]
  riboflavin + ATP = FMN + ADP + H(+) [RHEA:14357]

Pathway: FAD biosynthesis (cofactor biosynthesis) in Streptomyces harbinensis.
